Chlorella Ohadii GEM (fayazsoleymani/c_ohadii_GEM): formaldehyde oxidation I
Organism: Chlorella ohadii
3 reactions and 6 genes.

- H2O + 6-phospho D-glucono-1,5-lactone -> H+ + D-gluconate 6-phosphate in the chloroplast. 6-phosphogluconolactonase (EC 3.1.1.31), encoded by KAI7837306.1. KEGG R02035.
- D-gluconate 6-phosphate + NAD+ -> CO2 + NADH + D-ribulose 5-phosphate in the cytoplasm. 6-phosphogluconate dehydrogenase;NAD+-dependent 6-phosphogluconate dehydrogenase (EC 1.1.1.343), encoded by KAI7844226.1 or KAI7844225.1 or KAI7837113.1. KEGG R10221.
- D-glucopyranose-6-phosphate -> 6-O-phosphonato-beta-D-fructofuranose in the cytoplasm. glucose-6-phosphate isomerase;phosphoglucose isomerase;phosphohexose isomerase;glucose 6-phosphate isomerase;Glucose-6-phosphate isomerase (EC 5.3.1.9), encoded by KAI7835527.1 and KAI7837397.1. KEGG R00771. Closed in the default model.

Genes: KAI7837306.1, KAI7844226.1, KAI7844225.1, KAI7837113.1, KAI7835527.1, KAI7837397.1